Organism: Geodermatophilus pulveris. Proteins placed by automatic annotation (unreviewed entries).

Sub-pathway: cob(II)yrinate a,c-diamide from precorrin-2 (aerobic route)
Step 9 of 10: hydrogenobyrinic acid a,c-diamide synthase (glutamine-hydrolyzing) (EC 6.3.5.9). Genes: cobB (SAMN06893096_10697, A0A239GA65)
  hydrogenobyrinate + 2 L-glutamine + 2 ATP + 2 H2O = hydrogenobyrinate a,c-diamide + 2 L-glutamate + 2 ADP + 2 phosphate + 2 H(+) [RHEA:12544]

Sub-pathway: cob(II)yrinate a,c-diamide from sirohydrochlorin (anaerobic route)
Step 6 of 10: cobalt-precorrin-5B (C(1))-methyltransferase (EC 2.1.1.195). Genes: cbiD (SAMN06893096_106113, A0A239GCJ3)
  Co-precorrin-5B + S-adenosyl-L-methionine = Co-precorrin-6A + S-adenosyl-L-homocysteine [RHEA:26285]

Sub-pathway: adenosylcobalamin from cob(II)yrinate a,c-diamide
Step 2 of 7: corrinoid adenosyltransferase (EC 2.5.1.17). Genes: SAMN06893096_101534 (A0A239BAG0)
  2 cob(II)alamin + reduced [electron-transfer flavoprotein] + 2 ATP = 2 adenosylcob(III)alamin + 2 triphosphate + oxidized [electron-transfer flavoprotein] + 3 H(+) [RHEA:28671]
  2 cob(II)yrinate a,c diamide + reduced [electron-transfer flavoprotein] + 2 ATP = 2 adenosylcob(III)yrinate a,c-diamide + 2 triphosphate + oxidized [electron-transfer flavoprotein] + 3 H(+) [RHEA:11528]
Step 5 of 7: adenosylcobinamide-phosphate guanylyltransferase (EC 2.7.7.62); adenosylcobinamide kinase (EC 2.7.1.156). Genes: SAMN06893096_106130 (A0A239GCI2)
  adenosylcob(III)inamide phosphate + GTP + H(+) = adenosylcob(III)inamide-GDP + diphosphate [RHEA:22712]
  adenosylcob(III)inamide + GTP = adenosylcob(III)inamide phosphate + GDP + H(+) [RHEA:15765]
  adenosylcob(III)inamide + ATP = adenosylcob(III)inamide phosphate + ADP + H(+) [RHEA:15769]
Step 7 of 7: adenosylcobinamide-GDP ribazoletransferase (EC 2.7.8.26). Genes: cobS (SAMN06893096_106129, A0A239GCF3)
  alpha-ribazole + adenosylcob(III)inamide-GDP = adenosylcob(III)alamin + GMP + H(+) [RHEA:16049]
  alpha-ribazole 5'-phosphate + adenosylcob(III)inamide-GDP = adenosylcob(III)alamin 5'-phosphate + GMP + H(+) [RHEA:23560]

Not placed at a step:
Other members. Genes: cbiN (SAMN06893096_10695, A0A239GAN6), cbiM (SAMN06893096_10696, A0A239GAQ7), cobD (SAMN06893096_106109, A0A239GB90), SAMN06893096_106114 (A0A239GBB5), SAMN06893096_106112 (A0A239GBC0), SAMN06893096_106120 (A0A239GCR8), cobQ (SAMN06893096_106106, A0A239GCS8), SAMN06893096_106111 (A0A239GD28), SAMN06893096_106121 (A0A239GDQ0)

Pathway: adenosylcobalamin biosynthesis (cofactor biosynthesis) in Geodermatophilus pulveris.
